EMBL GEMs Terasakiella pusilla DSM 6293: Nitrogen metabolism
Organism: Terasakiella pusilla DSM 6293
7 reactions and 10 genes.
The model file names no subsystems; reactions are grouped by the subsystem or pathway that their identifiers have in BiGG, VMH, KEGG or MetaCyc, so a group may be only a fragment of its pathway.

reaction | equation | compartment | EC | gene rule | PMID
ALLTN: Allantoinase | Allantoin + H2O -> Allantoate + H+ | cytosol | 3.5.2.5 | WP_028878937.1 or WP_028880058.1 | -
GLMS_syn: L-glutamate ferredoxin oxidoreductase | 2-Oxoglutarate + L-Glutamine + 2 H+ + 2 Reduced ferredoxin -> 2 L-Glutamate + 2 Oxidized ferredoxin | cytosol | 1.4.7.1 | WP_051609676.1 | -
GLYCL_2: GLYCL 2 | CO2 + 5,10-Methylenetetrahydrofolate + NADH + Ammonium -> Glycine + NAD+ + 5,6,7,8-Tetrahydrofolate | cytosol | 2.1.2.10 | WP_028879926.1 | -
H2CO3D: Carboxylic acid dissociation | CO2 + H2O <-> Carbonic acid | cytosol | - | WP_028878216.1 | -
NO3R1bpp: Nitrate reductase (Ubiquinol-8) | Ubiquinol-8 [cytosol] + Nitrate [periplasm] -> Ubiquinone-8 [cytosol] + H2O [periplasm] + Nitrite [periplasm] | several | - | (WP_028880358.1 and WP_028880360.1 and WP_038014443.1) or (WP_028880358.1 and WP_028880360.1 and WP_038014443.1 and WP_051610212.1 and WP_051610214.1) | -
NO3R2bpp: Nitrate reductase (Menaquinol-8) (periplasm) | Menaquinol 8 [cytosol] + Nitrate [periplasm] -> Menaquinone 8 [cytosol] + H2O [periplasm] + Nitrite [periplasm] | several | 1.7.99.4 | WP_028880358.1 and WP_028880360.1 and WP_038014443.1 | -
UGLYCH: Ureidoglycolate hydrolase | 2 H+ + H2O + (-)-Ureidoglycolate -> CO2 + Glyoxylate + 2 Ammonium | cytosol | 3.5.3.19 | - | -